Phospholipid biosynthesis in Levilactobacillus brevis LMT1-73

Genome GCF_003813165.1 (Bacilli); 6 of 8 orthologous groups present.

- PlsC, 1-acyl-sn-glycerol-3-phosphate acyltransferase (COG0204; EC 2.3.1.51): EGU21_RS09310 (WP_021741156.1, 213 aa)
- CdsA, CDP-diglyceride synthetase (COG0575; EC 2.7.7.41): EGU21_RS09255 (WP_021741164.1, 263 aa)
- Cls, Phosphatidylserine/phosphatidylglycerophosphate/cardiolipin synthase (COG1502; EC 2.7.8.8): EGU21_RS02195 (WP_021742957.1, 480 aa)
- PgsA, Phosphatidylglycerophosphate synthase (COG0558; EC 2.7.8.5): EGU21_RS06440 (WP_011668109.1, 195 aa)
- PgpA, Phosphatidylglycerophosphatase A (COG1267; EC 3.1.3.27): EGU21_RS06755 (WP_011667912.1, 169 aa)
- PgpB, Membrane-associated phospholipid phosphatase (COG0671; EC 3.1.3.27): EGU21_RS00470 (WP_039106115.1, 574 aa), EGU21_RS06925 (WP_015473582.1, 213 aa), EGU21_RS11150 (WP_123831001.1, 222 aa)
Not found in this genome: PlsB (COG2937), Psd (COG0688)
